MapMan bin: Protein biosynthesis > ribosome biogenesis > rRNA biosynthesis > post-transcriptional rRNA modification > methylation > C/D small nucleolar ribonucleoprotein (snoRNP) rRNA methylation complex > snoRNP scaffold component Nop56
Species: Lonicera japonica
Database: MapMan bin assignment (PLAZA 5.0)
Identifier: 17.1.1.2.1.5.2
Parent bin: Protein biosynthesis > ribosome biogenesis > rRNA biosynthesis > post-transcriptional rRNA modification > methylation > C/D small nucleolar ribonucleoprotein (snoRNP) rRNA methylation complex

Genes assigned to this bin (2):
- Lj9C476G21
- Lj9A707T56
